MapMan bin: Secondary metabolism > terpenoids > methylerythritol phosphate (MEP) pathway > 4-diphosphocytidyl-2-C-methyl-D-erythritol kinase
Species: Hordeum vulgare
Database: MapMan bin assignment (PLAZA 5.0)
Identifier: 9.1.2.5
Parent bin: Secondary metabolism > terpenoids > methylerythritol phosphate (MEP) pathway

Genes assigned to this bin (1):
- Horvu_MOREX_3H01G477700
